Organism: Mesorhizobium kowhaii. Proteins placed by automatic annotation (unreviewed entries).

Sub-pathway: D-ribose 5-phosphate from beta-D-ribopyranose
Step 2 of 2: ribokinase (EC 2.7.1.15). Genes: rbsK (B5V02_36060, A0A2W7BS99), rbsK (B5V02_18795, A0A2W7C103), rbsK (B5V02_24225, A0A2W7CIK2), rbsK (B5V02_12375, A0A2W7CPE8)
  D-ribose + ATP = D-ribose 5-phosphate + ADP + H(+) [RHEA:13697]

Pathway: D-ribose degradation (carbohydrate metabolism) in Mesorhizobium kowhaii.
